Pantothenate/CoA biosynthesis in Kiritimatiella glycovorans L21-Fru-AB

Genome GCF_001017655.1 (Other_Bacteria); 6 of 13 orthologous groups present.

- PanB, Ketopantoate hydroxymethyltransferase (COG0413; EC 2.1.2.11): L21SP4_RS05640 (WP_052881739.1, 268 aa)
  (6R)-5,10-methylene-5,6,7,8-tetrahydrofolate + 3-methyl-2-oxobutanoate + H2O = 2-dehydropantoate + (6S)-5,6,7,8-tetrahydrofolate
- PanD, Aspartate 1-decarboxylase (COG0853; EC 4.1.1.11): L21SP4_RS04020 (WP_052881453.1, 116 aa)
  L-aspartate + H(+) = beta-alanine + CO2
- PanC, Pantothenate synthetase (pantoate--beta-alanine ligase, AMP-forming) (COG0414; EC 6.3.2.1): L21SP4_RS05635 (WP_052881738.1, 294 aa)
  (R)-pantoate + beta-alanine + ATP = (R)-pantothenate + AMP + diphosphate + H(+)
- CoaBC, Phosphopantothenoylcysteine synthetase (COG0452; EC 4.1.1.36;EC 6.3.2.5): L21SP4_RS03625 (WP_052881381.1, 215 aa), L21SP4_RS03630 (WP_052881382.1, 189 aa)
  N-[(R)-4-phosphopantothenoyl]-L-cysteine + H(+) = (R)-4'-phosphopantetheine + CO2; (R)-4'-phosphopantothenate + L-cysteine + CTP = N-[(R)-4-phosphopantothenoyl]-L-cysteine + CMP + diphosphate + H(+)
- CoaD, Phosphopantetheine adenylyltransferase (COG0669; EC 2.7.7.3): L21SP4_RS11475 (WP_052882782.1, 162 aa)
  (R)-4'-phosphopantetheine + ATP + H(+) = 3'-dephospho-CoA + diphosphate
- CoaE, Dephospho-CoA kinase (COG0237; EC 2.7.1.24): L21SP4_RS07120 (WP_052882004.1, 205 aa)
  3'-dephospho-CoA + ATP = ADP + CoA + H(+)
Not found in this genome: PanE (COG1893), GadA (COG0076), aPPS (COG1701), CoaA (COG1072), PanK (COG5146), PoK (COG1829), CAB4 (COG1019)
